Peptidoglycan biosynthesis in Xenorhabdus beddingii

Class: Cell wall biogenesis. Proteins placed by automatic annotation (unreviewed entries).

Member: D-alanine--D-alanine ligase (EC 6.3.2.4). Genes: ddl (Xbed_03689, A0A1Y2S6U4), ddl (Xbed_00072, A0A1Y2SSF3)
  2 D-alanine + ATP = D-alanyl-D-alanine + ADP + phosphate + H(+) [RHEA:11224]
Member: UDP-N-acetylmuramate dehydrogenase (EC 1.3.1.98). Genes: murB (Xbed_03304, A0A1Y2SG32)
  UDP-N-acetyl-alpha-D-muramate + NADP(+) = UDP-N-acetyl-3-O-(1-carboxyvinyl)-alpha-D-glucosamine + NADPH + H(+) [RHEA:12248]
Member: glutamate racemase (EC 5.1.1.3). Genes: murI (Xbed_03113, A0A1Y2SIR8)
  L-glutamate = D-glutamate [RHEA:12813]
Member: UDP-N-acetylmuramoyl-L-alanine--D-glutamate ligase (EC 6.3.2.9). Genes: murD (Xbed_00076, A0A1Y2SRP2)
  UDP-N-acetyl-alpha-D-muramoyl-L-alanine + D-glutamate + ATP = UDP-N-acetyl-alpha-D-muramoyl-L-alanyl-D-glutamate + ADP + phosphate + H(+) [RHEA:16429]
Member: UDP-N-acetylglucosamine 1-carboxyvinyltransferase (EC 2.5.1.7). Genes: murA (Xbed_02514, A0A1Y2SKC1)
  phosphoenolpyruvate + UDP-N-acetyl-alpha-D-glucosamine = UDP-N-acetyl-3-O-(1-carboxyvinyl)-alpha-D-glucosamine + phosphate [RHEA:18681]
Member: UDP-N-acetylmuramate--L-alanine ligase (EC 6.3.2.8). Genes: murC (Xbed_00073, A0A1Y2SRZ7)
  UDP-N-acetyl-alpha-D-muramate + L-alanine + ATP = UDP-N-acetyl-alpha-D-muramoyl-L-alanine + ADP + phosphate + H(+) [RHEA:23372]
Member: UDP-N-acetylmuramoyl-L-alanyl-D-glutamate--2,6-diaminopimelate ligase (EC 6.3.2.13). Genes: murE (Xbed_00079, A0A1Y2SVB2)
  UDP-N-acetyl-alpha-D-muramoyl-L-alanyl-D-glutamate + meso-2,6-diaminopimelate + ATP = UDP-N-acetyl-alpha-D-muramoyl-L-alanyl-gamma-D-glutamyl-meso-2,6-diaminopimelate + ADP + phosphate + H(+) [RHEA:23676]
Member: peptidoglycan glycosyltransferase (EC 2.4.99.28). Genes: Xbed_02405 (A0A1Y2SKD0), mrdB (Xbed_03005, A0A1Y2SLG4), Xbed_01410 (A0A1Y2SNP0), ftsW (Xbed_00075, A0A1Y2SRR5), Xbed_00173 (A0A1Y2SSQ1)
  [GlcNAc-(1->4)-Mur2Ac(oyl-L-Ala-gamma-D-Glu-L-Lys-D-Ala-D-Ala)](n)-di-trans,octa-cis-undecaprenyl diphosphate + beta-D-GlcNAc-(1->4)-Mur2Ac(oyl-L-Ala-gamma-D-Glu-L-Lys-D-Ala-D-Ala)-di-trans,octa-cis-undecaprenyl diphosphate = [GlcNAc-(1->4)-Mur2Ac(oyl-L-Ala-gamma-D-Glu-L-Lys-D-Ala-D-Ala)](n+1)-di-trans,octa-cis-undecaprenyl diphosphate + di-trans,octa-cis-undecaprenyl diphosphate + H(+) [RHEA:23708]
Member: UDP-N-acetylmuramoyl-tripeptide--D-alanyl-D-alanine ligase (EC 6.3.2.10). Genes: murF (Xbed_00078, A0A1Y2STZ9)
  D-alanyl-D-alanine + UDP-N-acetyl-alpha-D-muramoyl-L-alanyl-gamma-D-glutamyl-meso-2,6-diaminopimelate + ATP = UDP-N-acetyl-alpha-D-muramoyl-L-alanyl-gamma-D-glutamyl-meso-2,6-diaminopimeloyl-D-alanyl-D-alanine + ADP + phosphate + H(+) [RHEA:28374]
Member: phospho-N-acetylmuramoyl-pentapeptide-transferase (EC 2.7.8.13). Genes: mraY (Xbed_00077, A0A1Y2SV26)
  UDP-N-acetyl-alpha-D-muramoyl-L-alanyl-gamma-D-glutamyl-meso-2,6-diaminopimeloyl-D-alanyl-D-alanine + di-trans,octa-cis-undecaprenyl phosphate = di-trans,octa-cis-undecaprenyl diphospho-N-acetyl-alpha-D-muramoyl-L-alanyl-D-glutamyl-meso-2,6-diaminopimeloyl-D-alanyl-D-alanine + UMP [RHEA:28386]
Member: undecaprenyldiphospho-muramoylpentapeptide beta-N-acetylglucosaminyltransferase (EC 2.4.1.227). Genes: murG (Xbed_00074, A0A1Y2SRR0)
  di-trans,octa-cis-undecaprenyl diphospho-N-acetyl-alpha-D-muramoyl-L-alanyl-D-glutamyl-meso-2,6-diaminopimeloyl-D-alanyl-D-alanine + UDP-N-acetyl-alpha-D-glucosamine = di-trans,octa-cis-undecaprenyl diphospho-[N-acetyl-alpha-D-glucosaminyl-(1->4)]-N-acetyl-alpha-D-muramoyl-L-alanyl-D-glutamyl-meso-2,6-diaminopimeloyl-D-alanyl-D-alanine + UDP + H(+) [RHEA:31227]
Other members. Genes: Xbed_03007 (A0A1Y2SJE2), murJ (Xbed_02261, A0A1Y2SKV7), mrdA (Xbed_03004, A0A1Y2SL15), Xbed_01226 (A0A1Y2SPN5), Xbed_01000 (A0A1Y2SRT2), Xbed_00367 (A0A1Y2SRY1), Xbed_00427 (A0A1Y2STI4), ftsI (Xbed_00080, A0A1Y2STW8)
